COPI-dependent Golgi-to-ER retrograde traffic

Organism: Mus musculus
Source: Reactome R-MMU-6811434; GO: retrograde vesicle-mediated transport, Golgi to endoplasmic reticulum (GO:0006890)

Inferred computationally, by protein orthology, from the curated human pathway; names of forms and residue numbers follow that pathway's proteins.

Part of: Golgi-to-ER retrograde transport

PMID: 23732476, 10469566, 23378591, 9813082, 8001155, 25364732, 23873287, 19854180, 24119662

Steps in order:

Reaction 1: ARFGAPs stimulate ARF GTPase activity at the Golgi membrane
Equation: RAB1:GTP:GBF1:ARF:GTP:coatomer:p24 dimers:ARFGAPs:SEC22B:cargo [Golgi membrane] => ARFGAP1,2,3 [cytosol] + RAB1:GTP:coatomer:p24 dimers:SEC22B:cargo [transport vesicle] + GBF1(1-1860) [cytosol] + ARF:GDP [cytosol]
Enzyme or catalyst: RAB1:GTP:GBF1:ARF:GTP:coatomer:p24 dimers:ARFGAPs:SEC22B:cargo [Golgi membrane], guanyl-nucleotide exchange factor activity (active unit: ARFs)
Where:
  RAB1:GTP:GBF1:ARF:GTP:coatomer:p24 dimers:ARFGAPs:SEC22B:cargo = complex of RAB1:GTP:GBF1:ARF:GTP:coatomer, Ghost homologue of SEC22B, p24 dimers, Golgi-to-ER cargo, ARFGAP1,2,3
  RAB1:GTP:GBF1:ARF:GTP:coatomer = complex of RAB1:GTP:GBF1:ARF:GTP, coatomer
  RAB1:GTP:GBF1:ARF:GTP = complex of RAB1:GTP:GBF1, ARF:GTP
  RAB1:GTP:GBF1 = complex of GBF1(1-1859), RAB1:GTP
  RAB1:GTP = complex of GTP, RAB1
  RAB1 = any of RAB1B, RAB1A
  ARF:GTP = complex of ARFs, GTP
  ARFs = any of ARF4 {N-myristoylglycine at 2}, ARF5, ARF1, ARF3
  coatomer = complex of trimeric coatomer complex, tetrameric coatomer complex
  trimeric coatomer complex = complex of COPB2, COPE, COPA
  tetrameric coatomer complex = complex of COPG1,2, COPZ1,2, COPB1, ARCN1
  COPG1,2 = any of COPG2, COPG1
  COPZ1,2 = any of COPZ2, COPZ1
  p24 dimers = any of TMED10 dimer, TMED2 dimer, TMED3 dimer, TMED7 dimer, TMED9 dimer
  TMED10 dimer = complex of 2 TMED10
  TMED2 dimer = complex of 2 TMED2
  TMED3 dimer = complex of 2 TMED3
  TMED7 dimer = complex of 2 TMED7
  TMED9 dimer = complex of 2 TMED9
  Golgi-to-ER cargo = any of SURF4:p24 complex, KDELR1, KDELR2, KDELR3
  SURF4:p24 complex = complex of TMED9 dimer, SURF4(2-269), TMED10 dimer, TMED2 dimer
  ARFGAP1,2,3 = any of Arfgap2, Arfgap1, Arfgap3
  RAB1:GTP:coatomer:p24 dimers:SEC22B:cargo = complex of Golgi-to-ER cargo, RAB1:GTP, coatomer, p24 dimers, Ghost homologue of SEC22B
  ARF:GDP = complex of ARFs, GDP
PMID: 8253837, 20637885, 19631211
Followed by: step 2

Reaction 2: Retrograde COPI vesicles bind kinesin and microtubules
Equation: Kinesins:microtubule [cytosol] + RAB1:GTP:coatomer:p24 dimers:SEC22B:cargo [transport vesicle] => RAB1:GTP:coatomer:p24 dimers:SEC22B:kinesins:microtubules [transport vesicle]
Where:
  Kinesins:microtubule = complex of Kinesins, Microtubule
  Kinesins = any of Kinesin-1, Kinesin-2, Kinesin-3 dimers, Chromokinesin dimers, Kinesin-5 homotetramer, Centralspindlin, KIF18A dimer, CENP-E dimer, KIF26A, KIF15 dimer, Kinesin-13 dimers, KIF1C, KIF1A, KIF26B, KIF12, KIF13B, KIF16B, KIF18B, KIF19 (Kif19a), KIF1B, KIF20B, KIF21A, KIF21B, KIF27, KIF28P, KIF6, KIFC2, Kif9 dimer, Kinesin-14
  Kinesin-1 = complex of 2 KLC1,KLC2,KLC3,KLC4, 2 Kinesin-1 heavy chain
  KLC1,KLC2,KLC3,KLC4 = any of KLC1, KLC2, KLC3, KLC4
  Kinesin-1 heavy chain = any of KIF5A, KIF5B
  Kinesin-2 = complex of KIFAP3, KIF3A, KIF3A partners
  KIF3A partners = any of Kif3b, KIF3C
  Kinesin-3 dimers = any of KIF3A dimer, KIF3B dimer
  KIF3A dimer = complex of 2 KIF3A
  KIF3B dimer = complex of 2 Kif3b
  Chromokinesin dimers = any of Kinesin-10, Kinesin-4 homodimers
  Kinesin-10 = complex of 2 KIF22
  Kinesin-4 homodimers = any of KIF4A homodimer, KIF4B homodimer
  KIF4A homodimer = complex of 2 KIF4A
  KIF4B homodimer = complex of 2 KIF4B
  Kinesin-5 homotetramer = complex of 4 KIF11
  Centralspindlin = complex of 2 Kinesin-6, 2 Racgap1
  Kinesin-6 = any of KIF23, KIF20A
  KIF18A dimer = complex of 2 KIF18A
  CENP-E dimer = complex of 2 CENPE
  KIF15 dimer = complex of 2 KIF15
  Kinesin-13 dimers = any of KIF2A dimer, KIF2B dimer, MCAK dimer
  KIF2A dimer = complex of 2 KIF2A
  KIF2B dimer = complex of 2 KIF2B
  MCAK dimer = complex of 2 KIF2C
  Kif9 dimer = complex of 2 Kif9
  Kinesin-14 = complex of 2 Homologues of KIFC1
  Homologues of KIFC1 = any of KIFC1 (Kifc5b), KIFC1
  Microtubule = complex of 13 Microtubule protofilament
  RAB1:GTP:coatomer:p24 dimers:SEC22B:kinesins:microtubules = complex of Kinesins:microtubule, RAB1:GTP:coatomer:p24 dimers:SEC22B:cargo
PMID: 20136777, 7844144, 17113389
Followed by: step 3

Reaction 3: Retrograde vesicle is tethered at the ER by the NRZ complex and t-SNAREs
Equation: NBAS:RINT1:ZW10 [cytosol] + RAB1:GTP:coatomer:p24 dimers:SEC22B:kinesins:microtubules [transport vesicle] + STX18:USE1L:BNIP1 [endoplasmic reticulum membrane] => RAB1:GTP:coatomer:p24 dimers:SEC22B:cargo:NBAS:RINT1:ZW10:STX18:USE1L:BNIP1 [endoplasmic reticulum membrane] + Kinesins:microtubule [cytosol]
Where:
  NBAS:RINT1:ZW10 = complex of ZW10, NBAS, RINT1
  STX18:USE1L:BNIP1 = complex of USE1, STX18, BNIP1
  RAB1:GTP:coatomer:p24 dimers:SEC22B:cargo:NBAS:RINT1:ZW10:STX18:USE1L:BNIP1 = complex of p24 dimers, NBAS:RINT1:ZW10, STX18:USE1L:BNIP1, Golgi-to-ER cargo, RAB1:GTP, Ghost homologue of SEC22B, coatomer
PMID: 19369418, 15272311, 19758564, 15029241, 14504276, 20534429, 11739780, 20462495, 11493604, 25364732, 22013193, 20005805, 16571679, 21550981
Followed by: step 4

Reaction 4: COPI vesicle uncoating at the ER
Equation: RAB1:GTP:coatomer:p24 dimers:SEC22B:cargo:NBAS:RINT1:ZW10:STX18:USE1L:BNIP1 [endoplasmic reticulum membrane] => RAB1:GDP [cytosol] + p24 dimers [endoplasmic reticulum membrane] + SEC22B:STX18:USE1L:BNIP1 [endoplasmic reticulum membrane] + Golgi-to-ER cargo [endoplasmic reticulum membrane] + coatomer [cytosol]
Where:
  RAB1:GDP = complex of RAB1, GDP
  SEC22B:STX18:USE1L:BNIP1 = complex of STX18:USE1L:BNIP1, Ghost homologue of SEC22B
PMID: 19758564, 23396477, 19151722, 20005805
Followed by: step 5

Reaction 5: NSF and SNAPs bind cis-SNARE at the ER membrane
Equation: NSF hexamer [cytosol] + SEC22B:STX18:USE1L:BNIP1 [endoplasmic reticulum membrane] + 3 SNAPs [cytosol] => SEC22B:STX18:USE1:BNIP1L:3xSNAPs:NSF hexamer [endoplasmic reticulum membrane]
Where:
  NSF hexamer = complex of 6 NSF
  SNAPs = any of NAPA, NAPB, NAPG
  SEC22B:STX18:USE1:BNIP1L:3xSNAPs:NSF hexamer = complex of NSF hexamer, STX18:USE1L:BNIP1, 3 SNAPs, Ghost homologue of SEC22B
PMID: 19164740, 16912714, 8221884, 8620540

Reaction 6: RAB:GTP recruits GBF1 to the Golgi membrane
Equation: RAB1:GTP [Golgi membrane] + GBF1(1-1860) [cytosol] => RAB1:GTP:GBF1 [Golgi membrane]
PMID: 17429068, 16926190, 17956946, 15813748, 22013193, 16030262, 18524849, 16633337, 12047556
Followed by: step 7

Reaction 7: GBF1 recruits ARF:GDP to the Golgi
Equation: RAB1:GTP:GBF1 [Golgi membrane] + ARF:GDP [cytosol] => RAB1:GTP:GBF1:ARF:GDP [Golgi membrane]
Where:
  RAB1:GTP:GBF1:ARF:GDP = complex of RAB1:GTP:GBF1, ARF:GDP
PMID: 17429068, 20357002, 18524849, 22013193, 16030262, 16633337
Followed by: step 8

Reaction 8: GBF1 stimulates nucleotide exchange on ARF
Equation: GTP [cytosol] + RAB1:GTP:GBF1:ARF:GDP [Golgi membrane] => RAB1:GTP:GBF1:ARF:GTP [Golgi membrane] + GDP [cytosol]
Enzyme or catalyst: RAB1:GTP:GBF1:ARF:GDP [Golgi membrane], guanyl-nucleotide exchange factor activity (active unit: ARFs)
PMID: 17956946, 15813748, 22013193, 15616190, 12047556
Followed by: step 9

Reaction 9: Active ARF recruits coatomer to the Golgi
Equation: RAB1:GTP:GBF1:ARF:GTP [Golgi membrane] + coatomer [cytosol] => RAB1:GTP:GBF1:ARF:GTP:coatomer [Golgi membrane]
PMID: 17451557, 21844168, 16926190, 22304919, 8505331, 1631136, 10318838, 10921873, 1957170, 1680566, 17360540, 16940185, 1898986, 22013193, 9114004, 9751720, 8132710

Members (80): Arcn1, Arf1, Arf3, Arf4, Arf5, Arfgap1, Arfgap2, Arfgap3, Bnip1, Cenpe, Copa, Copb1, Copb2, Cope, Copg1, Copg2, Copz1, Copz2, Gbf1, Kdelr1, Kdelr2, Kdelr3, Kif11, Kif12, Kif13b, Kif15, Kif16b, Kif18a, Kif18b, Kif19a, Kif1a, Kif1b, Kif1c, Kif20a, Kif20b, Kif21a, Kif21b, Kif22, Kif23, Kif26a, Kif26b, Kif27, Kif28, Kif2a, Kif2b, Kif2c, Kif3a, Kif3b, Kif3c, Kif4, Kif5a, Kif5b, Kif6, Kif9, Kifap3, Kifc1, Kifc2, Kifc5b, Klc1, Klc2, Klc3, Klc4, Napa, Napb, Napg, Nbas, Nsf, Rab1a, Rab1b, Racgap1, Rint1, Stx18, Surf4, Tmed10, Tmed2, Tmed3, Tmed7, Tmed9, Use1, Zw10